Lateral root emergence

Organism: Dioscorea rotundata
Source: Plant Reactome R-DRO-9675304; GO: lateral root development (GO:0048527)

Inferred computationally, by protein orthology, from the curated rice pathway; names of forms and residue numbers follow that pathway's proteins.

Part of: Lateral root development

Steps:

(1) Expression of ARF3
Outputs: LOC120258831
Takes place in: nucleoplasm

Participating genes (1): LOC120258831